7,8-dihydroneopterin triphosphate biosynthesis in Campylobacter massiliensis

Class: Cofactor biosynthesis. Proteins placed by automatic annotation (unreviewed entries).

Sub-pathway: 7,8-dihydroneopterin triphosphate from GTP
Step 1 of 1: GTP cyclohydrolase I (EC 3.5.4.16). Genes: folE (H7R39_04560, A0A842JBT3)
  GTP + H2O = 7,8-dihydroneopterin 3'-triphosphate + formate + H(+) [RHEA:17473]
